AGORA2 Eggerthia catenaformis OT 569: Arginine and proline metabolism
Organism: Eggerthia catenaformis OT 569
12 reactions and 10 genes.

- N(2)-acetyl-L-ornithine + Carbamoyl phosphate → N-Acetyl-L-citrulline + hydrogenphosphate in the cytosol. N-acetylornithine carbamoyltransferase (EC 2.1.3.9), encoded by 999415.3.peg.519. MetaNetX MNXR8742.
- N(2)-acetyl-L-ornithine + 2-Oxoglutarate ⇌ 2-acetamido-5-oxopentanoate + L-glutamate in the cytosol. acetylornithine transaminase (EC 2.6.1.11), encoded by 999415.3.512_7.peg. MetaNetX MNXR30610.
- ATP + L-glutamate → ADP + L-Glutamate 5-phosphate in the cytosol. glutamate 5-kinase (EC 2.7.2.11), encoded by 999415.3.624.peg. MetaNetX MNXR32778.
- L-Glutamate 5-phosphate + proton + Nicotinamide adenine dinucleotide phosphate - reduced ⇌ L-Glutamate 5-semialdehyde + Nicotinamide adenine dinucleotide phosphate + hydrogenphosphate in the cytosol. Glutamate-5-semialdehyde dehydrogenase, reversible (EC 1.2.1.41), encoded by 999415.3.625.peg. MetaNetX MNXR2454.
- 2-Oxoglutarate + erythro-4-hydroxy-L-glutamate(1-) → 4-hydroxy-2-oxoglutarate(2-) + L-glutamate in the cytosol. L-Erythro-4-Hydroxyglutamate:2-Oxoglutarate Aminotransferase (EC 2.6.1.1), encoded by g.32469.CDS.665 or g.32469.CDS.44. MetaNetX MNXR33771.
- gamma-glutamyl-gamma-butyraldehyde + Water + Nicotinamide adenine dinucleotide phosphate ⇌ gamma-glutamyl-gamma aminobutyric acid + 2 proton + Nicotinamide adenine dinucleotide phosphate - reduced in the cytosol. gamma-glutamyl-gamma aminobutyric acid dehydrogenase (EC 1.2.1.-), encoded by g.32469.CDS.1662. MetaNetX MNXR2598.
- gamma-glutamyl-gamma-butyraldehyde + Water + Nicotinamide adenine dinucleotide ⇌ gamma-glutamyl-gamma aminobutyric acid + 2 proton + Nicotinamide adenine dinucleotide - reduced in the cytosol. Gamma-glutamyl-gamma aminobutyric acid dehydrogenase, NAD (EC 1.2.1.-), encoded by g.32469.CDS.1662. MetaNetX MNXR85589.
- 5-Methylthioadenosine + Water → 5-Methylthio-D-ribose + Adenine in the cytosol. methylthioadenosine nucleosidase (EC 3.2.2.16), encoded by g.32469.CDS.114 and g.32469.CDS.114. MetaNetX MNXR3638.
- Nicotinamide adenine dinucleotide phosphate + L-proline ⇌ 1-Pyrroline-5-carboxylate + 2 proton + Nicotinamide adenine dinucleotide phosphate - reduced in the cytosol. L-ProlineNADP+ 5-oxidoreductase (EC 1.5.1.2), encoded by 999415.3.peg.475. MetaNetX MNXR7299.
- Nicotinamide adenine dinucleotide + L-proline → 1-Pyrroline-5-carboxylate + 2 proton + Nicotinamide adenine dinucleotide - reduced in the cytosol. L-ProlineNAD+ 5-Oxidoreductase (EC 1.5.1.2, 1.5.99.8), encoded by g.32469.CDS.88. Rhea 14108; KEGG R01248; MetaNetX MNXR102303.
- Water + N-succinyl-L-citrulline → L-citrulline + proton + Succinate in the cytosol. N-succinyl-L-citrulline desuccinylase (spontaneous), no gene assigned.
- Ornithine + Succinate → Water + N2-Succinyl-L-ornithine in the cytosol. putative succinylornthine synthesis (hypothetical reaction), no gene assigned.

Genes: 999415.3.peg.519, 999415.3.512_7.peg, g.32469.CDS.665, g.32469.CDS.44, 999415.3.625.peg, g.32469.CDS.1662, 999415.3.624.peg, g.32469.CDS.114, 999415.3.peg.475, g.32469.CDS.88